# Vitamin B6 metabolism - Uncultured Sphingopyxis sp. UC10
KEGG pathway sphu00750
Organism: Uncultured Sphingopyxis sp. UC10 (Prokaryotes > Bacteria > Alphaproteobacteria > Sphingopyxis)
Derived from the reference map by orthology, which does not show that the pathway is active here.
Class: Metabolism > Metabolism of cofactors and vitamins

Pyridoxal phosphate biosynthesis, erythrose-4P => pyridoxal-P (module M00124, partly present):
1. D-Erythrose 4-phosphate <=> 4-Phospho-D-erythronate. Reaction R01825. No gene is listed for this step.
2. 4-Phospho-D-erythronate <=> 2-Oxo-3-hydroxy-4-phosphobutanoate. Reaction R04210. No gene is listed for this step.
3. 2-Oxo-3-hydroxy-4-phosphobutanoate <=> O-Phospho-4-hydroxy-L-threonine. O-Phospho-4-hydroxy-L-threonine + 2-Oxoglutarate <=> 2-Oxo-3-hydroxy-4-phosphobutanoate + L-Glutamate (R05085, EC 2.6.1.52). Catalysed by phosphoserine aminotransferase: serC (SPPYR_2630).
4. O-Phospho-4-hydroxy-L-threonine => 2-Amino-3-oxo-4-phosphonooxybutyrate. O-Phospho-4-hydroxy-L-threonine + NAD+ <=> 2-Amino-3-oxo-4-phosphonooxybutyrate + NADH + H+ (R05681, EC 1.1.1.262). Catalysed by 4-hydroxythreonine-4-phosphate dehydrogenase: pdxA (SPPYR_0996).
5. 2-Amino-3-oxo-4-phosphonooxybutyrate => 3-Amino-2-oxopropyl phosphate. 2-Amino-3-oxo-4-phosphonooxybutyrate <=> 3-Amino-2-oxopropyl phosphate + CO2 (R07406, EC 1.1.1.262). Catalysed by 4-hydroxythreonine-4-phosphate dehydrogenase: pdxA.
6. 3-Amino-2-oxopropyl phosphate => Pyridoxine phosphate. 3-Amino-2-oxopropyl phosphate + 1-Deoxy-D-xylulose 5-phosphate <=> Pyridoxine phosphate + Orthophosphate + 2 H2O (R05838, EC 2.6.99.2). Catalysed by pyridoxine 5-phosphate synthase: pdxJ (SPPYR_2296).
7. Pyridoxine phosphate => Pyridoxal phosphate. Pyridoxine phosphate + Oxygen <=> Hydrogen peroxide + Pyridoxal phosphate (R00278, EC 1.4.3.5). Catalysed by pyridoxamine 5'-phosphate oxidase: pdxH (SPPYR_2587).

Further reactions:
* O-Phospho-4-hydroxy-L-threonine => 4-Hydroxy-L-threonine. O-Phospho-4-hydroxy-L-threonine + H2O <=> 4-Hydroxy-L-threonine + Orthophosphate (R05086, EC 4.2.3.1). Catalysed by threonine synthase: thrC (SPPYR_2286).
* Pyridoxine <=> Pyridoxal. Pyridoxine + Oxygen <=> Pyridoxal + Hydrogen peroxide (R01711, EC 1.4.3.5). Catalysed by pyridoxamine 5'-phosphate oxidase: pdxH.
* Pyridoxamine phosphate => Pyridoxal phosphate. Pyridoxamine phosphate + H2O + Oxygen <=> Pyridoxal phosphate + Ammonia + Hydrogen peroxide (R00277, EC 1.4.3.5). Catalysed by pyridoxamine 5'-phosphate oxidase: pdxH.
* Pyridoxamine <=> Pyridoxal. Pyridoxamine + H2O + Oxygen <=> Pyridoxal + Ammonia + Hydrogen peroxide (R01710, EC 1.4.3.5). Catalysed by pyridoxamine 5'-phosphate oxidase: pdxH.
